Isopentenyl diphosphate biosynthesis via mevalonate pathway in Camellia sinensis var. sinensis

Class: Isoprenoid biosynthesis. Proteins placed by automatic annotation (unreviewed entries).

Sub-pathway: isopentenyl diphosphate from (R)-mevalonate
Step 1 of 3: mevalonate kinase (EC 2.7.1.36). Genes: TEA_027391 (A0A4S4DA40)
  (R)-mevalonate + ATP = (R)-5-phosphomevalonate + ADP + H(+) [RHEA:17065]

Not placed at a step:
Other members. Genes: TEA_017779 (A0A4S4D8G6), TEA_019999 (A0A4S4EYV7)
